Organism: Gimibacter soli 6D33, genome GCF_028463845.1 (Alphaproteobacteria); 7 of 13 orthologous groups of one pathway present.

- PanB, Ketopantoate hydroxymethyltransferase (COG0413; EC 2.1.2.11): PH603_RS09720 (WP_289502256.1, 283 aa)
  (6R)-5,10-methylene-5,6,7,8-tetrahydrofolate + 3-methyl-2-oxobutanoate + H2O = 2-dehydropantoate + (6S)-5,6,7,8-tetrahydrofolate
- PanD, Aspartate 1-decarboxylase (COG0853; EC 4.1.1.11): PH603_RS11365 (WP_289502649.1, 157 aa)
  L-aspartate + H(+) = beta-alanine + CO2
- GadA, Aspartate 1-decarboxylase (COG0076; EC 4.1.1.11): PH603_RS07295 (WP_289505398.1, 617 aa), PH603_RS16060 (WP_289505657.1, 464 aa)
  L-aspartate + H(+) = beta-alanine + CO2
- PanC, Pantothenate synthetase (pantoate--beta-alanine ligase, AMP-forming) (COG0414; EC 6.3.2.1): PH603_RS07940 (WP_289505542.1, 291 aa)
  (R)-pantoate + beta-alanine + ATP = (R)-pantothenate + AMP + diphosphate + H(+)
- CoaBC, Phosphopantothenoylcysteine synthetase (COG0452; EC 4.1.1.36;EC 6.3.2.5): PH603_RS01180 (WP_289504088.1, 408 aa)
  N-[(R)-4-phosphopantothenoyl]-L-cysteine + H(+) = (R)-4'-phosphopantetheine + CO2; (R)-4'-phosphopantothenate + L-cysteine + CTP = N-[(R)-4-phosphopantothenoyl]-L-cysteine + CMP + diphosphate + H(+)
- CoaD, Phosphopantetheine adenylyltransferase (COG0669; EC 2.7.7.3): PH603_RS09955 (WP_289502318.1, 168 aa)
  (R)-4'-phosphopantetheine + ATP + H(+) = 3'-dephospho-CoA + diphosphate
- CoaE, Dephospho-CoA kinase (COG0237; EC 2.7.1.24): PH603_RS02345 (WP_289504316.1, 196 aa)
  3'-dephospho-CoA + ATP = ADP + CoA + H(+)
Not found in this genome: PanE (COG1893), aPPS (COG1701), CoaA (COG1072), PanK (COG5146), PoK (COG1829), CAB4 (COG1019)

Pathway or system: Pantothenate/CoA biosynthesis.
